Pathway: Cationic antimicrobial peptide (CAMP) resistance - Thioalkalivibrio versutus
KEGG pathway tvr01503
Organism: Thioalkalivibrio versutus (Prokaryotes > Bacteria > other Gammaproteobacteria > Thioalkalivibrio)
The steps and any description are KEGG's general ones. This genome's genes are matched to them by orthology.
Class: Human Diseases > Drug resistance: antimicrobial

Interactions and regulation (reference wiring, genes placed by orthology)
C18G peptide activates TVD_01570 [phoQ].
TVD_01570 [phoQ] activates TVD_01565 [phoP].
TVD_01000 [acrA] group (TVD_01000 [acrA], TVD_01080 [acrA], TVD_05440 [acrA], TVD_09240 [acrA], TVD_09495 [acrA], TVD_09845 [acrA], TVD_10070 [acrA]) binds TVD_01005 [acrB] group (TVD_01005 [acrB], TVD_01085 [acrB], TVD_05435 [acrB], TVD_09235 [acrB], TVD_09490 [acrB], TVD_09840 [acrB], TVD_10065 [acrB]).
The complex of TVD_01000 [acrA] group + TVD_01005 [acrB] group binds TVD_00705 [tolC] group (TVD_00705 [tolC], TVD_05430 [tolC], TVD_07615 [tolC], TVD_07650 [tolC]).
TVD_07225 [lpxA] activates KDO2-lipid A.

Genes
TVD_01570: histidine kinase [K07637; EC 2.7.13.3]
TVD_01565: transcriptional regulator [K07660]
TVD_11455: N-acetylmuramoyl-L-alanine amidase [K01448; EC 3.5.1.28]
TVD_10950: serine peptidase [K04771; EC 3.4.21.107]
TVD_13050: DSBA oxidoreductase [K03673; EC 1.8.4.15]
TVD_01000: hypothetical protein [K03585]
TVD_01080: RND transporter [K03585]
TVD_05440: RND transporter [K03585]
TVD_09240: RND transporter [K03585]
TVD_09495: RND transporter [K03585]
TVD_09845: RND transporter [K03585]
TVD_10070: RND transporter [K03585]
TVD_01005: acriflavin resistance protein [K18138]
TVD_01085: multidrug transporter AcrB [K18138]
TVD_05435: acriflavin resistance protein [K18138]
TVD_09235: RND transporter [K18138]
TVD_09490: acriflavine resistance protein B [K18138]
TVD_09840: acriflavin resistance protein [K18138]
TVD_10065: multidrug transporter AcrB [K18138]
TVD_00705: type I secretion protein TolC [K12340]
TVD_05430: transporter [K12340]
TVD_07615: hypothetical protein [K12340]
TVD_07650: hypothetical protein [K12340]
TVD_07225: UDP-N-acetylglucosamine acyltransferase [K00677; EC 2.3.1.129]
